Organism: Beta vulgaris
Source: MapMan bin assignment (PLAZA 5.0)

Genes assigned to this bin (2):
- EL10Ac5g10586
- EL10Ac5g10588

MapMan bin: Protein homeostasis > autophagy > phagophore expansion > ATG12-ATG5-ATG16 conjugation system > ATG12-conjugation E2 protein (ATG10)
Identifier: 19.3.3.3.4
Parent bin: Protein homeostasis > autophagy > phagophore expansion > ATG12-ATG5-ATG16 conjugation system
